dTDP-L-rhamnose biosynthesis

Organism: Spirodela polyrhiza
Source: SpirodelaCyc enzyme list, placed on PMN pathways by enzyme name (computationally predicted pathway/genome database)

Reaction steps:
1. D-glucopyranose 6-phosphate <=> α-D-glucopyranose 1-phosphate (EC 5.4.2.2; PHOSPHOGLUCMUT-RXN)
   enzyme: phosphoglucomutase, encoded by SPIPO16G0055500, SPIPO17G0007000, SPIPO15G0034300
2. dTTP + α-D-glucopyranose 1-phosphate + H+ => dTDP-α-D-glucose + diphosphate (EC 2.7.7.24; DTDPGLUCOSEPP-RXN)
   no enzyme is linked to this step in the database
3. dTDP-α-D-glucose => H2O + dTDP-4-dehydro-6-deoxy-α-D-glucopyranose (EC 4.2.1.46; DTDPGLUCDEHYDRAT-RXN)
   no enzyme is linked to this step in the database
4. dTDP-4-dehydro-6-deoxy-α-D-glucopyranose => dTDP-4-dehydro-β-L-rhamnose (EC 5.1.3.13; DTDPDEHYDRHAMEPIM-RXN)
   enzyme: dTDP-4-dehydrorhamnose 3,5-epimerase, encoded by SPIPO11G0028700
5. dTDP-4-dehydro-β-L-rhamnose + NADPH + H+ => dTDP-β-L-rhamnose + NADP+ (EC 1.1.1.133; DTDPDEHYRHAMREDUCT-RXN)
   no enzyme is linked to this step in the database

Genes (4): SPIPO16G0055500, SPIPO17G0007000, SPIPO15G0034300, SPIPO11G0028700

Identifier: DTDPRHAMSYN-PWY
Pathway class: dTDP-sugar Biosynthesis
Evidence in the reference record: experimental

Summary (from the reference record of this pathway):
β-L-rhamnopyranose is a deoxysugar that functions as a building block of the glycan component of the lipopolysaccharide present in ECA, the enterobacterial common antigen, and of the O-antigens of many bacterial species [PMID 11114506, 14670712]. L-rhamnose is also a component of the plant cell wall pectic polysaccharides rhamnogalacturonan type I and rhamnogalacturonan type II and is present in diverse plant secondary metabolites including anthocyanins, flavonoids and triterpenoids. L-rhamnose has also been observed in archaebacteria. For example, it is the terminal saccharide of the tetrasaccharide attached to the surface (S)-layer glycoprotein Asn-498 of the halophilic archaeon Haloferax volcanii [PMID 22029420, 24194539, 24831810]. Some bacteria such as the actinomycete Saccharopolyspora spinosa also utilize β-L-rhamnopyranose as a component of secondary metabolites (see spinosyn A biosynthesis for an example) [PMID 11544225] [PMID 19126547]. Like most deoxysugars, β-L-rhamnopyranose is synthesized in the activated form of a nucleotide sugar - dTDP-β-L-rhamnose. However, at least in some plants, such as mung bean (Vigna radiata), both dTDP-β-L-rhamnose and UDP-β-L-rhamnose act as sugar donors for the rhamnosylation of flavonoids [PMID 13864832]. Biosynthesis starts with α-D-glucopyranose 1-phosphate, which is activated by dTTP and converted to dTDP-4-dehydro-6-deoxy-α-D-glucopyranose in two steps. The first enzyme of the pathway, RmlA (RfbA) (EC 2.7.7.24), catalyzes the transfer of a thymidylmonophosphate nucleotide to α-D-glucopyranose 1-phosphate [PMID 11053865]. The second enzyme, RmlB (EC 4.2.1.46), catalyzes the oxidation of the C4 hydroxyl group of the sugar, followed by dehydration [PMID 10666612, 11243820]. These two steps are common in the synthesis of many modified sugars used for O-antigen synthesis (see superpathway of dTDP-glucose-derived O-antigen building blocks biosynthesis). dTDP-4-dehydro-6-deoxy-α-D-glucopyranose is then converted to dTDP-4-dehydro-β-L-rhamnose by the action of RmlC (EC 5.1.3.13) [PMID 10089454, 10802738]. In most organisms this enzyme only participates in β-L-rhamnopyranose production, although in some streptomyces species it also participates in synthesis of dTDP-4-O-demethyl-β-L-noviose (see dTDP-4-O-demethyl-β-L-noviose biosynthesis) [PMID 15752721]. The final enzyme of this pathway, EC 1.1.1.133, dTDP-4-dehydrorhamnose reductase, reduces the carbon at the 4th position, resulting in β-L-rhamnopyranose [PMID 10666586]. The pathway is ubiquitous and highly conserved in both Gram-positive and Gram-negative bacteria. It is also found in plants, fungi, and lower eukaryotes [PMID 27009306]. The last two enzymatic activities (epimerase and reductase) are performed in plants by one bifunctional enzyme, NRS/ER [PMID 15020741].
